Organism: Blastopirellula retiformator. Proteins placed by automatic annotation (unreviewed entries).

Sub-pathway: UDP from UMP (UMPK route)
Step 1 of 1: UMP kinase (EC 2.7.4.22). Genes: pyrH (Enr8_49950, A0A5C5UUL0)
  UMP + ATP = UDP + ADP [RHEA:24400]

Sub-pathway: CTP from UDP
Step 2 of 2: CTP synthase (glutamine hydrolyzing) (EC 6.3.4.2). Genes: pyrG (Enr8_50550, A0A5C5UTZ4)
  UTP + L-glutamine + ATP + H2O = CTP + L-glutamate + ADP + phosphate + 2 H(+) [RHEA:26426]
  UTP + NH4(+) + ATP = CTP + ADP + phosphate + 2 H(+) [RHEA:16597]
  L-glutamine + H2O = L-glutamate + NH4(+) [RHEA:15889]

Pathway: CTP biosynthesis via de novo pathway (pyrimidine metabolism) in Blastopirellula retiformator.
